Pathway: Oxidative phosphorylation - Candidatus Ornithobacterium hominis
KEGG pathway ohm00190
Organism: Candidatus Ornithobacterium hominis (Prokaryotes > Bacteria > Bacteroidota > Ornithobacterium)
Genes are placed on KEGG's reference pathway by orthology. The organism may not use every step.
Only part of this genome's gene assignments is listed here.
Class: Metabolism > Energy metabolism

Reactions:
Succinate + Quinone => Fumarate + Hydroquinone. Quinone + Succinate <=> Hydroquinone + Fumarate (R02164, EC 1.3.5.1). Catalysed by succinate dehydrogenase flavoprotein subunit: MSHRCOH1_02360; succinate dehydrogenase iron-sulfur subunit: MSHRCOH1_02365.

Other genes on the map:
ppk1 (MSHRCOH1_02940): polyphosphate kinase [K00937; EC 2.7.4.1]
atpB (MSHRCOH1_01695): F-type H+-transporting ATPase subunit a [K02108]
atpF (MSHRCOH1_01685): F-type H+-transporting ATPase subunit b [K02109]
atpE (MSHRCOH1_01690): F-type H+-transporting ATPase subunit c [K02110]
atpA (MSHRCOH1_01675): F-type H+/Na+-transporting ATPase subunit alpha [K02111; EC 7.1.2.2, 7.2.2.1]
atpD (MSHRCOH1_03360): F-type H+/Na+-transporting ATPase subunit beta [K02112; EC 7.1.2.2, 7.2.2.1]
atpH (MSHRCOH1_01680): F-type H+-transporting ATPase subunit delta [K02113]
atpG (MSHRCOH1_01670): F-type H+-transporting ATPase subunit gamma [K02115]
ccoN (MSHRCOH1_01005): cytochrome c oxidase cbb3-type subunit I/II [K15862; EC 7.1.1.9]

Modules complete in this genome:
F-type ATPase, prokaryotes and chloroplasts (M00157)
